MapMan bin: Protein biosynthesis > translation elongation > eEF2 mRNA-translocation factor activity
Species: Spirodela polyrhiza
Database: MapMan bin assignment (MapMan store resource 545)
Identifier: 17.4.2
Parent bin: Protein biosynthesis > translation elongation
Child terms with annotated genes: Protein biosynthesis > translation elongation > eEF2 mRNA-translocation factor activity > mRNA-translocation factor (eEF2) (1); Protein biosynthesis > translation elongation > eEF2 mRNA-translocation factor activity > regulatory eEF2 diphthamide-modification (6)

Protein biosynthesis > translation elongation > eEF2 mRNA-translocation factor activity > mRNA-translocation factor (eEF2) (1):
spipo21g0034300

Protein biosynthesis > translation elongation > eEF2 mRNA-translocation factor activity > regulatory eEF2 diphthamide-modification (6):
- spipo11g0016300
- spipo17g0045600
- spipo18g0022400
- spipo24g0030600
- spipo31g0005400
- spipo4g0089100
